A KEGG organism pathway
Organism: Aeromonas encheleia (Prokaryotes > Bacteria > other Gammaproteobacteria > Aeromonas)
The steps and any description are KEGG's general ones. This genome's genes are matched to them by orthology.

Genes
* NCTC12917_00062: 16S ribosomal RNA [K01977]
* NCTC12917_00256: 16S ribosomal RNA [K01977]
* NCTC12917_00670: 16S ribosomal RNA [K01977]
* NCTC12917_00801: 16S ribosomal RNA [K01977]
* NCTC12917_03490: 16S ribosomal RNA [K01977]
* NCTC12917_03887: 16S ribosomal RNA [K01977]
* NCTC12917_03957: 16S ribosomal RNA [K01977]
* NCTC12917_04001: 16S ribosomal RNA [K01977]
* NCTC12917_04131: 16S ribosomal RNA [K01977]
* NCTC12917_04217: 16S ribosomal RNA [K01977]
* NCTC12917_00064: 23S ribosomal RNA [K01980]
* NCTC12917_00259: 23S ribosomal RNA [K01980]
* NCTC12917_00672: 23S ribosomal RNA [K01980]
* NCTC12917_00803: 23S ribosomal RNA [K01980]
* NCTC12917_03488: 23S ribosomal RNA [K01980]
* NCTC12917_03885: 23S ribosomal RNA [K01980]
* NCTC12917_03954: 23S ribosomal RNA [K01980]
* NCTC12917_03998: 23S ribosomal RNA [K01980]
* NCTC12917_04129: 23S ribosomal RNA [K01980]
* NCTC12917_04215: 23S ribosomal RNA [K01980]
* NCTC12917_00065: 5S ribosomal RNA [K01985]
* NCTC12917_00260: 5S ribosomal RNA [K01985]
* NCTC12917_00673: 5S ribosomal RNA [K01985]
* NCTC12917_00804: 5S ribosomal RNA [K01985]
* NCTC12917_03487: 5S ribosomal RNA [K01985]
* NCTC12917_03884: 5S ribosomal RNA [K01985]
* NCTC12917_03953: 5S ribosomal RNA [K01985]
* NCTC12917_03997: 5S ribosomal RNA [K01985]
* NCTC12917_04126: 5S ribosomal RNA [K01985]
* NCTC12917_04128: 5S ribosomal RNA [K01985]
* NCTC12917_04214: 5S ribosomal RNA [K01985]
* rpsA (NCTC12917_02350): 30S ribosomal protein S1 [K02945]
* rpsB (NCTC12917_03211): 30S ribosomal protein S2 [K02967]
* rpsC (NCTC12917_04019): 30S ribosomal protein S3 [K02982]
* rpsD (NCTC12917_04004): 30S ribosomal protein S4 [K02986]
* rpsE (NCTC12917_04009): 30S ribosomal protein S5 [K02988]
* rpsF (NCTC12917_00649): 30S ribosomal protein S6 [K02990]
* rpsG (NCTC12917_00252): 30S ribosomal protein S7 [K02992]
* rpsH (NCTC12917_04011): 30S ribosomal protein S8 [K02994]
* rpsI (NCTC12917_03848): 30S ribosomal protein S9 [K02996]
* rpsJ (NCTC12917_04026): 30S ribosomal protein S10 [K02946]
* rpsK (NCTC12917_04005): 30S ribosomal protein S11 [K02948]
* rpsL (NCTC12917_00251): 30S ribosomal protein S12 [K02950]
* rpsN (NCTC12917_04012): 30S ribosomal protein S14 [K02954]
* rpsP (NCTC12917_00605): 30S ribosomal protein S16 [K02959]
* rpsQ (NCTC12917_04016): 30S ribosomal protein S17 [K02961]
* rpsR (NCTC12917_00650): 30S ribosomal protein S18 [K02963]
* rpsS (NCTC12917_04021): 30S ribosomal protein S19 [K02965]
* rpsT (NCTC12917_00619): 30S ribosomal protein S20 [K02968]
* rpsU (NCTC12917_03562): 30S ribosomal protein S21 [K02970]
* rplA (NCTC12917_00241): 50S ribosomal protein L1 [K02863]
* rplB (NCTC12917_04022): 50S ribosomal protein L2 [K02886]
* rplD (NCTC12917_04024): 50S ribosomal protein L4 [K02926]
* rplE (NCTC12917_04013): 50S ribosomal protein L5 [K02931]
* rplF (NCTC12917_04010): 50S ribosomal protein L6 [K02933]
* rplI (NCTC12917_00651): 50S ribosomal protein L9 [K02939]
* rplJ (NCTC12917_00242): 50S ribosomal protein L10 [K02864]
* rplK (NCTC12917_00240): 50S ribosomal protein L11 [K02867]
* rplL (NCTC12917_00243): 50S ribosomal protein L7/L12 [K02935]
* rplM (NCTC12917_03849): 50S ribosomal protein L13 [K02871]
* rplN (NCTC12917_04015): 50S ribosomal protein L14 [K02874]
* rplO (NCTC12917_04008): 50S ribosomal protein L15 [K02876]
* rplP (NCTC12917_04018): 50S ribosomal protein L16 [K02878]
* rplQ (NCTC12917_04002): 50S ribosomal protein L17 [K02879]
* rplS (NCTC12917_00608): 50S ribosomal protein L19 [K02884]
* rplT (NCTC12917_02180): 50S ribosomal protein L20 [K02887]
* rplU (NCTC12917_03427): 50S ribosomal protein L21 [K02888]
* rplV (NCTC12917_04020): 50S ribosomal protein L22 [K02890]
* rplW (NCTC12917_04023): 50S ribosomal protein L23 [K02892]
* rplX (NCTC12917_04014): 50S ribosomal protein L24 [K02895]
* rplY (NCTC12917_02079): 50S ribosomal protein L25 [K02897]
* rpmA (NCTC12917_03426): 50S ribosomal protein L27 [K02899]
* rpmB (NCTC12917_00077): 50S ribosomal protein L28 [K02902]
* rpmC (NCTC12917_04017): 50S ribosomal protein L29 [K02904]
* rpmE (NCTC12917_00116): 50S ribosomal protein L31 [K02909]
* rpmE2 (NCTC12917_01808): 50S ribosomal protein L31 [K02909]
* rpmF (NCTC12917_02102): 50S ribosomal protein L32 [K02911]
* rpmG (NCTC12917_00078): 50S ribosomal protein L33 [K02913]
* rpmH (NCTC12917_04255): 50S ribosomal protein L34 [K02914]
* rpmI (NCTC12917_02181): 50S ribosomal protein L35 [K02916]
* rpmJ (NCTC12917_01807): 50S ribosomal protein L36 [K02919]

Name of this pathway: Ribosome - Aeromonas encheleia
KEGG pathway ael03010
Class: Genetic Information Processing > Translation
